Poly [ADP-ribose] polymerase 1 (PARP1, UniProt Q9TS00)

Organism: Bos taurus
EC: 2.4.2.30

Function:
Involved in the base excision repair (BER) pathway, by catalyzing the poly(ADP-ribosyl)ation of a limited number of acceptor proteins involved in chromatin architecture and in DNA metabolism. This modification follows DNA damages and appears as an obligatory step in a detection/signaling pathway leading to the reparation of DNA strand breaks. Mediates the poly(ADP-ribosyl)ation of APLF and CHFR. Positively regulates the transcription of MTUS1 and negatively regulates the transcription of MTUS2/TIP150. With EEF1A1 and TXK, forms a complex that acts as a T-helper 1 (Th1) cell-specific transcription factor and binds the promoter of IFN-gamma to directly regulate its transcription, and is thus involved importantly in Th1 cytokine production. Required for PARP9 and DTX3L recruitment to DNA damage sites. PARP1-dependent PARP9-DTX3L-mediated ubiquitination promotes the rapid and specific recruitment of 53BP1/TP53BP1, UIMC1/RAP80, and BRCA1 to DNA damage sites. Mediates serine ADP-ribosylation of target proteins following interaction with HPF1; HPF1 conferring serine specificity. Mediates the poly(ADP-ribosyl)ation of histones in a HPF1-dependent manner. Involved in the synthesis of ATP in the nucleus, together with NMNAT1, PARG and NUDT5. Nuclear ATP generation is required for extensive chromatin remodeling events that are energy-consuming.

Regulation:
Caspase-3 activates (+) Poly [ADP-ribose] polymerase 1
Poly [ADP-ribose] polymerase 1 activates (+) Poly [ADP-ribose] polymerase 1